Pathway: One carbon pool by folate - Corynebacterium deserti
KEGG pathway cdx00670
Organism: Corynebacterium deserti (Prokaryotes > Bacteria > Actinomycetota > Corynebacterium)
Genes are placed on KEGG's reference pathway by orthology. The organism may not use every step.
Class: Metabolism > Metabolism of cofactors and vitamins

## C1-unit interconversion, prokaryotes (module M00140, partly present)
1. Tetrahydrofolate <=> 5,10-Methylenetetrahydrofolate. 5,10-Methylenetetrahydrofolate + Glycine + H2O <=> Tetrahydrofolate + L-Serine (R00945, EC 2.1.2.1). Catalysed by glycine hydroxymethyltransferase: glyA (CDES_04855).
2. 5,10-Methylenetetrahydrofolate <=> 5,10-Methenyltetrahydrofolate. 5,10-Methylenetetrahydrofolate + NADP+ <=> 5,10-Methenyltetrahydrofolate + NADPH (R01220, EC 1.5.1.5). Catalysed by methylenetetrahydrofolate dehydrogenase (NADP+) / methenyltetrahydrofolate cyclohydrolase: folD (CDES_03325).
3. 5,10-Methenyltetrahydrofolate <=> 10-Formyltetrahydrofolate. 5,10-Methenyltetrahydrofolate + H2O <=> 10-Formyltetrahydrofolate + H+ (R01655, EC 3.5.4.9). Catalysed by methylenetetrahydrofolate dehydrogenase (NADP+) / methenyltetrahydrofolate cyclohydrolase: folD.
4. 10-Formyltetrahydrofolate <=> Tetrahydrofolate. Reaction R00943. No gene is listed for this step.

## Methionine degradation (module M00035, partly present)
1. L-Methionine => S-Adenosyl-L-methionine. Orthophosphate + Diphosphate + S-Adenosyl-L-methionine <=> ATP + L-Methionine + H2O (R00177, EC 2.5.1.6). Catalysed by S-adenosylmethionine synthetase: metK (CDES_08005).
2. S-Adenosyl-L-methionine => S-Adenosyl-L-homocysteine. S-Adenosyl-L-methionine + DNA cytosine <=> S-Adenosyl-L-homocysteine + 5-Methylcytosine in DNA (R04858, EC 2.1.1.37). Catalysed by DNA (cytosine-5)-methyltransferase 1: ngoFVIIM (CDES_05635).
3. S-Adenosyl-L-homocysteine => L-Homocysteine. S-Adenosyl-L-homocysteine + H2O <=> Adenosine + L-Homocysteine (R00192, EC 3.13.2.1). Catalysed by adenosylhomocysteinase: ahcY (CDES_03800).
4. L-Serine + L-Homocysteine => L-Cystathionine. Reaction R01290. No gene is listed for this step.

## Further reactions
* 5,10-Methylenetetrahydrofolate <=> Dihydrofolate. dUMP + 5,10-Methylenetetrahydrofolate <=> Dihydrofolate + dTMP (R02101, EC 2.1.1.45). Catalysed by thymidylate synthase: thyA (CDES_04255).
* Dihydrofolate <=> Tetrahydrofolate. Tetrahydrofolate + NAD+ <=> Dihydrofolate + NADH + H+ (R00936, EC 1.5.1.3). Catalysed by dihydrofolate reductase: CDES_04250.
* Dihydrofolate <=> Tetrahydrofolate. Tetrahydrofolate + NADP+ <=> Dihydrofolate + NADPH + H+ (R00939, EC 1.5.1.3). Catalysed by dihydrofolate reductase: CDES_04250.
* 5,10-Methylenetetrahydrofolate <=> Tetrahydrofolate. 5,10-Methylenetetrahydrofolate + dUMP + NADPH + H+ <=> Tetrahydrofolate + dTMP + NADP+ (R06613, EC 2.1.1.148). Catalysed by thymidylate synthase (FAD): thyX (CDES_08830).
* 5,10-Methylenetetrahydrofolate => 5-Methyltetrahydrofolate. 5-Methyltetrahydrofolate + NAD+ <=> 5,10-Methylenetetrahydrofolate + NADH + H+ (R07168, EC 1.5.1.54). Catalysed by methylenetetrahydrofolate reductase (NADH): CDES_09845.
* Folinic acid => 5,10-Methenyltetrahydrofolate. ATP + Folinic acid + H+ <=> ADP + Orthophosphate + 5,10-Methenyltetrahydrofolate (R02301, EC 6.3.3.2). Catalysed by 5-formyltetrahydrofolate cyclo-ligase: CDES_04415.
* 5,10-Methenyltetrahydrofolate => Tetrahydrofolate. 5'-Phosphoribosylglycinamide + 5,10-Methenyltetrahydrofolate + H2O <=> 5'-Phosphoribosyl-N-formylglycinamide + Tetrahydrofolate (R04326, EC 2.1.2.2). Catalysed by phosphoribosylglycinamide formyltransferase 1: purN (CDES_04325).
* 10-Formyltetrahydrofolate => Tetrahydrofolate. 10-Formyltetrahydrofolate + H2O <=> Formate + Tetrahydrofolate (R00944, EC 3.5.1.10). Catalysed by formyltetrahydrofolate deformylase: purU (CDES_02125).
* 10-Formyltetrahydrofolate <=> Tetrahydrofolate. 10-Formyltetrahydrofolate + 5'-Phosphoribosylglycinamide <=> Tetrahydrofolate + 5'-Phosphoribosyl-N-formylglycinamide (R04325, EC 2.1.2.2). Catalysed by phosphoribosylglycinamide formyltransferase 1: purN.
* 10-Formyltetrahydrofolate <=> Tetrahydrofolate. 10-Formyltetrahydrofolate + 1-(5'-Phosphoribosyl)-5-amino-4-imidazolecarboxamide <=> Tetrahydrofolate + 1-(5'-Phosphoribosyl)-5-formamido-4-imidazolecarboxamide (R04560, EC 2.1.2.3). Catalysed by phosphoribosylaminoimidazolecarboxamide formyltransferase / IMP cyclohydrolase: purH (CDES_04330).
* Folate => Tetrahydrofolate. Tetrahydrofolate + 2 NAD+ <=> Folate + 2 NADH + 2 H+ (R00937, EC 1.5.1.3). Catalysed by dihydrofolate reductase: CDES_04250.
* Folate => Tetrahydrofolate. Tetrahydrofolate + 2 NADP+ <=> Folate + 2 NADPH + 2 H+ (R00940, EC 1.5.1.3). Catalysed by dihydrofolate reductase: CDES_04250.
* Folate <=> Dihydrofolate. Dihydrofolate + NAD+ <=> Folate + NADH + H+ (R02235, EC 1.5.1.3). Catalysed by dihydrofolate reductase: CDES_04250.
* Folate <=> Dihydrofolate. Dihydrofolate + NADP+ <=> Folate + NADPH + H+ (R02236, EC 1.5.1.3). Catalysed by dihydrofolate reductase: CDES_04250.

## Other genes on the map
* lpd (CDES_02040): Dihydrolipoyl dehydrogenase [K00382; EC 1.8.1.4]

## Modules complete in this genome
* Tetrahydrofolate biosynthesis, GTP => THF (M00126)
